Multi-process regulation > G-protein-dependent signalling > heterotrimeric G-protein complex > canonical component alpha (GPA)
Phyllostachys edulis, MapMan bin assignment (PLAZA 5.0)

Identifier: 27.9.2.1
Parent bin: Multi-process regulation > G-protein-dependent signalling > heterotrimeric G-protein complex

Genes assigned to this bin (2):
- PH02Gene20125
- PH02Gene15664
